Pathway: Glycosphingolipid biosynthesis - lacto and neolacto series - Nannospalax galili (Upper Galilee mountains blind mole rat)
KEGG pathway ngi00601
Organism: Nannospalax galili (Upper Galilee mountains blind mole rat) (Eukaryotes > Animals > Mammals > Rodents)
Derived from the reference map by orthology, which does not show that the pathway is active here.
Class: Metabolism > Glycan biosynthesis and metabolism

## Glycosphingolipid biosynthesis, lacto-series, LacCer => Lc4Cer (module M00070, complete in this genome)
1) Lactosylceramide => Lc3Cer. UDP-N-acetyl-D-glucosamine + Lactosylceramide <=> UDP + Lc3Cer (R05971, EC 2.4.1.206). Catalysed by beta-1,3-N-acetylglucosaminyltransferase 5: B3gnt5 (103726553).
2) Lc3Cer => Lc4Cer. UDP-D-galactose + Lc3Cer <=> UDP + Lc4Cer (R06006, EC 2.4.1.86). Catalysed by beta-1,3-galactosyltransferase 1: B3galt1 (103747465); beta-1,3-galactosyltransferase 2: B3galt2 (103736704).

## Further reactions
Lc3Cer => Paragloboside. UDP-D-galactose + Lc3Cer <=> UDP + Paragloboside (R05977, EC 2.4.1.275, 2.4.1.-). Catalysed by beta-1,4-galactosyltransferase 1: B4galt1 (103741594); beta-1,4-galactosyltransferase 2: B4galt2 (103743868); beta-1,4-galactosyltransferase 3: B4galt3 (103745954); beta-1,4-galactosyltransferase 4: B4galt4 (103741937).
Lc4Cer => 3'-isoLM1. CMP-N-acetylneuraminate + Lc4Cer <=> CMP + 3'-isoLM1 (R06153, EC 2.4.3.6). Catalysed by N-acetyllactosaminide alpha-2,3-sialyltransferase (sialyltransferase 6): St3gal3 (103743864); beta-galactoside alpha-2,3-sialyltransferase (sialyltransferase 4C): St3gal4 (103735380).
3'-isoLM1 => Fuc-3'-isoLM1. GDP-L-fucose + 3'-isoLM1 <=> GDP + Fuc-3'-isoLM1 (R06165, EC 2.4.1.65). Catalysed by galactoside 3(4)-fucosyltransferase 3: 103737200.
Lc4Cer => Fuc-Lc4Cer. GDP-L-fucose + Lc4Cer <=> GDP + Fuc-Lc4Cer (R06155, EC 2.4.1.65). Catalysed by galactoside 3(4)-fucosyltransferase 3: 103737200.
Lc4Cer => IV2Fuc-Lc4Cer. GDP-L-fucose + Lc4Cer <=> GDP + IV2Fuc-Lc4Cer (R06156, EC 2.4.1.69). Catalysed by galactoside 2-L-fucosyltransferase 1/2: 103743624, 103743625, Fut1 (103743628).
IV2Fuc-Lc4Cer => IV2Fuc,III4Fuc-Lc4Cer. GDP-L-fucose + IV2Fuc-Lc4Cer <=> GDP + IV2Fuc,III4Fuc-Lc4Cer (R06163, EC 2.4.1.65). Catalysed by galactoside 3(4)-fucosyltransferase 3: 103737200.
IV2Fuc-Lc4Cer => Type IA glycolipid. UDP-N-acetyl-D-galactosamine + IV2Fuc-Lc4Cer <=> UDP + Type IA glycolipid (R06167, EC 2.4.1.40). Catalysed by histo-blood group ABO system transferase: Abo (103740691).
Type IA glycolipid => ALeb glycolipid. GDP-L-fucose + Type IA glycolipid <=> GDP + ALeb glycolipid (R06162, EC 2.4.1.65). Catalysed by galactoside 3(4)-fucosyltransferase 3: 103737200.
IV2Fuc-Lc4Cer => Type IB glycolipid. UDP-D-galactose + IV2Fuc-Lc4Cer <=> UDP + Type IB glycolipid (R06168, EC 2.4.1.37). Catalysed by histo-blood group ABO system transferase: Abo.
Type IB glycolipid => BLeb glycolipid. GDP-L-fucose + Type IB glycolipid <=> GDP + BLeb glycolipid (R06164, EC 2.4.1.65). Catalysed by galactoside 3(4)-fucosyltransferase 3: 103737200.
Lc4Cer => (Gal)3 (Glc)1 (GlcNAc)1 (Cer)1. UDP-D-galactose + Lc4Cer <=> UDP + G00038 (R06169, EC 2.4.1.87). Catalysed by N-acetyllactosaminide 3-alpha-galactosyltransferase: 103734487.
(Gal)3 (Glc)1 (GlcNAc)1 (Cer)1 => Type IB glycolipid. GDP-L-fucose + G00038 <=> GDP + Type IB glycolipid (R06170, EC 2.4.1.69). Catalysed by galactoside 2-L-fucosyltransferase 1/2: 103743624, 103743625, Fut1.
Paragloboside => nLc5Cer. UDP-N-acetyl-D-glucosamine + Paragloboside <=> UDP + nLc5Cer (R05975, EC 2.4.1.149). Catalysed by N-acetyllactosaminide beta-1,3-N-acetylglucosaminyltransferase: B3gnt2 (103743255); beta-1,3-N-acetylglucosaminyltransferase 3: B3gnt3 (103726889); beta-1,3-N-acetylglucosaminyltransferase 4: B3gnt4 (103739056).
nLc5Cer => nLc6Cer. UDP-D-galactose + nLc5Cer <=> UDP + nLc6Cer (R06033, EC 2.4.1.-). Catalysed by beta-1,4-galactosyltransferase 1: B4galt1; beta-1,4-galactosyltransferase 3: B4galt3; beta-1,4-galactosyltransferase 4: B4galt4.
nLc6Cer => nLc7Cer. UDP-N-acetyl-D-glucosamine + nLc6Cer <=> UDP + nLc7Cer (R05974, EC 2.4.1.149). Catalysed by N-acetyllactosaminide beta-1,3-N-acetylglucosaminyltransferase: B3gnt2; beta-1,3-N-acetylglucosaminyltransferase 3: B3gnt3.
nLc6Cer => VI2Fuc-nLc6. GDP-L-fucose + nLc6Cer <=> GDP + VI2Fuc-nLc6 (R06035, EC 2.4.1.69). Catalysed by galactoside 2-L-fucosyltransferase 1/2: 103743624, 103743625, Fut1.
VI2Fuc-nLc6 => (Gal)3 (Glc)1 (GlcNAc)2 (LFuc)2 (Cer)1. GDP-L-fucose + VI2Fuc-nLc6 <=> GDP + G00081 (R06076, EC 2.4.1.152, 2.4.1.65). Catalysed by galactoside 3(4)-fucosyltransferase 3: 103737200; 4-galactosyl-N-acetylglucosaminide 3-alpha-L-fucosyltransferase: Fut9 (103739272); galactoside alpha-1,3-fucosyltransferase 4: Fut4 (103725813).
(Gal)3 (Glc)1 (GlcNAc)2 (LFuc)2 (Cer)1 => Trifucosyl Lewis y. GDP-L-fucose + G00081 <=> GDP + Trifucosyl Lewis y (R06227, EC 2.4.1.152, 2.4.1.65, 2.4.1.-). Catalysed by galactoside 3(4)-fucosyltransferase 3: 103737200; 4-galactosyl-N-acetylglucosaminide 3-alpha-L-fucosyltransferase: Fut9; galactoside alpha-1,3-fucosyltransferase 4: Fut4.
VI2Fuc-nLc6 => (Gal)4 (Glc)1 (GlcNAc)2 (LFuc)1 (Cer)1. UDP-D-galactose + VI2Fuc-nLc6 <=> UDP + G00083 (R06190, EC 2.4.1.37). Catalysed by histo-blood group ABO system transferase: Abo.
VI2Fuc-nLc6 => (Gal)3 (GalNAc)1 (Glc)1 (GlcNAc)2 (LFuc)1 (Cer)1. UDP-N-acetyl-D-galactosamine + VI2Fuc-nLc6 <=> UDP + G00072 (R06193, EC 2.4.1.40). Catalysed by histo-blood group ABO system transferase: Abo.
nLc6Cer => VI3NeuAc-nLc6Cer. CMP-N-acetylneuraminate + nLc6Cer <=> CMP + VI3NeuAc-nLc6Cer (R06037, EC 2.4.3.6). Catalysed by N-acetyllactosaminide alpha-2,3-sialyltransferase (sialyltransferase 10): St3gal6 (103732633).
nLc6Cer => V3Fuc-nLc6Cer. GDP-L-fucose + nLc6Cer <=> GDP + V3Fuc-nLc6Cer (R06038, EC 2.4.1.152, 2.4.1.65, 2.4.1.-). Catalysed by galactoside 3(4)-fucosyltransferase 3: 103737200; 4-galactosyl-N-acetylglucosaminide 3-alpha-L-fucosyltransferase: Fut9; galactoside alpha-1,3-fucosyltransferase 4: Fut4.
V3Fuc-nLc6Cer => V3Fuc,III3Fuc-nLc6Cer. GDP-L-fucose + V3Fuc-nLc6Cer <=> GDP + V3Fuc,III3Fuc-nLc6Cer (R06221, EC 2.4.1.152, 2.4.1.65, 2.4.1.-). Catalysed by galactoside 3(4)-fucosyltransferase 3: 103737200; 4-galactosyl-N-acetylglucosaminide 3-alpha-L-fucosyltransferase: Fut9; galactoside alpha-1,3-fucosyltransferase 4: Fut4.
nLc6Cer => (Gal)3 (Glc)1 (GlcNAc)3 (Cer)1. UDP-N-acetyl-D-glucosamine + nLc6Cer <=> UDP + G00077 (R06189, EC 2.4.1.150). Catalysed by N-acetyllactosaminide beta-1,6-N-acetylglucosaminyltransferase: Gcnt2 (103732899), 103732948.
nLc6Cer => III3Fuc-nLc6Cer. GDP-L-fucose + nLc6Cer <=> GDP + III3Fuc-nLc6Cer (R06230, EC 2.4.1.152, 2.4.1.65, 2.4.1.-). Catalysed by galactoside 3(4)-fucosyltransferase 3: 103737200; 4-galactosyl-N-acetylglucosaminide 3-alpha-L-fucosyltransferase: Fut9; galactoside alpha-1,3-fucosyltransferase 4: Fut4.
Paragloboside => IV3Gala-nLc4-Cer. UDP-D-galactose + Paragloboside <=> UDP + IV3Gala-nLc4-Cer (R05978, EC 2.4.1.87). Catalysed by N-acetyllactosaminide 3-alpha-galactosyltransferase: 103734487.
IV3Gala-nLc4-Cer => Type II B antigen. GDP-L-fucose + IV3Gala-nLc4-Cer <=> GDP + Type II B antigen (R06027, EC 2.4.1.-). Catalysed by galactoside 2-L-fucosyltransferase 1/2: 103743624, 103743625, Fut1.
Type II B antigen => III3,IV2Fuca,IV3Gala-nLc4-Cer. Type II B antigen + GDP-L-fucose <=> III3,IV2Fuca,IV3Gala-nLc4-Cer + GDP (R13174, EC 2.4.1.65). Catalysed by galactoside 3(4)-fucosyltransferase 3: 103737200.
Paragloboside => IV2Fuc-nLc4Cer. GDP-L-fucose + Paragloboside <=> GDP + IV2Fuc-nLc4Cer (R06024, EC 2.4.1.69). Catalysed by galactoside 2-L-fucosyltransferase 1/2: 103743624, 103743625, Fut1.
IV2Fuc-nLc4Cer => Type II B antigen. UDP-D-galactose + IV2Fuc-nLc4Cer <=> UDP + Type II B antigen (R06029, EC 2.4.1.37). Catalysed by histo-blood group ABO system transferase: Abo.
IV2Fuc-nLc4Cer => III3,IV2Fuc-nLc4Cer. GDP-L-fucose + IV2Fuc-nLc4Cer <=> GDP + III3,IV2Fuc-nLc4Cer (R06095, EC 2.4.1.152, 2.4.1.65, 2.4.1.-). Catalysed by galactoside 3(4)-fucosyltransferase 3: 103737200; 4-galactosyl-N-acetylglucosaminide 3-alpha-L-fucosyltransferase: Fut9; galactoside alpha-1,3-fucosyltransferase 4: Fut4.
IV2Fuc-nLc4Cer => Type II A antigen. UDP-N-acetyl-D-galactosamine + IV2Fuc-nLc4Cer <=> UDP + Type II A antigen (R06187, EC 2.4.1.40). Catalysed by histo-blood group ABO system transferase: Abo.
Type II A antigen => III3,IV2Fuca,IV3GalNAca-nLc4-Cer. Type II A antigen + GDP-L-fucose <=> III3,IV2Fuca,IV3GalNAca-nLc4-Cer + GDP (R13173, EC 2.4.1.65). Catalysed by galactoside 3(4)-fucosyltransferase 3: 103737200.
Paragloboside => III3Fuc-nLc4Cer. GDP-L-fucose + Paragloboside <=> GDP + III3Fuc-nLc4Cer (R06025, EC 2.4.1.152, 2.4.1.65, 2.4.1.-). Catalysed by galactoside 3(4)-fucosyltransferase 3: 103737200; 4-galactosyl-N-acetylglucosaminide 3-alpha-L-fucosyltransferase: Fut9; galactoside alpha-1,3-fucosyltransferase 4: Fut4.
Paragloboside => Sialyl-3-paragloboside. CMP-N-acetylneuraminate + Paragloboside <=> CMP + Sialyl-3-paragloboside (R06026, EC 2.4.3.6). Catalysed by N-acetyllactosaminide alpha-2,3-sialyltransferase (sialyltransferase 10): St3gal6.
Sialyl-3-paragloboside => 3',8'-LD1. CMP-N-acetylneuraminate + Sialyl-3-paragloboside <=> CMP + 3',8'-LD1 (R06032, EC 2.4.3.8). Catalysed by alpha-N-acetylneuraminate alpha-2,8-sialyltransferase (sialyltransferase 8A): St8sia1 (103736726).
Sialyl-3-paragloboside => IV3NeuAc,III3Fuc-nLc4Cer. GDP-L-fucose + Sialyl-3-paragloboside <=> GDP + IV3NeuAc,III3Fuc-nLc4Cer (R06075, EC 2.4.1.65, 2.4.1.-). Catalysed by galactoside 3(4)-fucosyltransferase 3: 103737200; galactoside alpha-1,3-fucosyltransferase 4: Fut4; galactoside alpha-1,3-fucosyltransferase 7: Fut7 (103741222).
Sialyl-3-paragloboside => IV4GalNAcb-SPG ganglioside. Sialyl-3-paragloboside + UDP-N-acetyl-D-galactosamine <=> IV4GalNAcb-SPG ganglioside + UDP (R13169, EC 2.4.1.165). Catalysed by beta-1,4-N-acetylgalactosaminyltransferase 2: B4galnt2 (103738359).
Paragloboside => IV4Gala-nLc4-Cer. UDP-D-galactose + Paragloboside <=> UDP + IV4Gala-nLc4-Cer (R11375, EC 2.4.1.228). Catalysed by lactosylceramide 4-alpha-galactosyltransferase: A4galt (103743444).
Paragloboside => PX2. UDP-N-acetyl-D-galactosamine + Paragloboside <=> UDP + PX2 (R11378, EC 2.4.1.79). Catalysed by galactosylgalactosylglucosylceramide beta-D-acetylgalactosaminyltransferase: B3galnt1 (103738016).
Gal-TypeIIA glycolipid => Type IIIH glycolipid. GDP-L-fucose + Gal-TypeIIA glycolipid <=> GDP + Type IIIH glycolipid (R06031, EC 2.4.1.69). Catalysed by galactoside 2-L-fucosyltransferase 1/2: 103743624, 103743625, Fut1.
Type IIIH glycolipid => Type IIIA glycolipid. UDP-N-acetyl-D-galactosamine + Type IIIH glycolipid <=> UDP + Type IIIA glycolipid (R06197, EC 2.4.1.40). Catalysed by histo-blood group ABO system transferase: Abo.
nLc8Cer => (Gal)4 (Glc)1 (GlcNAc)3 (LFuc)1 (Cer)1. GDP-L-fucose + nLc8Cer <=> GDP + G00084 (R06039, EC 2.4.1.152, 2.4.1.65, 2.4.1.-). Catalysed by galactoside 3(4)-fucosyltransferase 3: 103737200; 4-galactosyl-N-acetylglucosaminide 3-alpha-L-fucosyltransferase: Fut9; galactoside alpha-1,3-fucosyltransferase 4: Fut4.
(Gal)4 (Glc)1 (GlcNAc)3 (LFuc)1 (Cer)1 => (Gal)4 (Glc)1 (GlcNAc)3 (LFuc)2 (Cer)1. GDP-L-fucose + G00084 <=> GDP + G00085 (R06222, EC 2.4.1.152, 2.4.1.65, 2.4.1.-). Catalysed by galactoside 3(4)-fucosyltransferase 3: 103737200; 4-galactosyl-N-acetylglucosaminide 3-alpha-L-fucosyltransferase: Fut9; galactoside alpha-1,3-fucosyltransferase 4: Fut4.
(Gal)4 (Glc)1 (GlcNAc)3 (LFuc)2 (Cer)1 => (Gal)4 (Glc)1 (GlcNAc)3 (LFuc)3 (Cer)1. GDP-L-fucose + G00085 <=> GDP + G00086 (R06224, EC 2.4.1.152, 2.4.1.65, 2.4.1.-). Catalysed by galactoside 3(4)-fucosyltransferase 3: 103737200; 4-galactosyl-N-acetylglucosaminide 3-alpha-L-fucosyltransferase: Fut9; galactoside alpha-1,3-fucosyltransferase 4: Fut4.
(Gal)4 (GalNAc)1 (Glc)1 (GlcNAc)2 (LFuc)1 (Cer)1 => (Gal)4 (GalNAc)1 (Glc)1 (GlcNAc)2 (LFuc)2 (Cer)1. GDP-L-fucose + G00073 <=> GDP + G00074 (R06041, EC 2.4.1.69). Catalysed by galactoside 2-L-fucosyltransferase 1/2: 103743624, 103743625, Fut1.
(Gal)4 (GalNAc)1 (Glc)1 (GlcNAc)2 (LFuc)2 (Cer)1 => Type IIIAb. UDP-N-acetyl-D-galactosamine + G00074 <=> UDP + Type IIIAb (R06191, EC 2.4.1.40). Catalysed by histo-blood group ABO system transferase: Abo.
GDP-L-fucose + iso-nLc8Cer <=> GDP + Monofucosyllactoisooctaosylceramide (R06085, EC 2.4.1.69). Catalysed by galactoside 2-L-fucosyltransferase 1/2: 103743624, 103743625, Fut1.
GDP-L-fucose + Monofucosyllactoisooctaosylceramide <=> GDP + G00079 (R06086, EC 2.4.1.69). Catalysed by galactoside 2-L-fucosyltransferase 1/2: 103743624, 103743625, Fut1.
GDP-L-fucose + iso-nLc8Cer <=> GDP + Monofucosyllactoisooctaosylceramide (R06089, EC 2.4.1.69). Catalysed by galactoside 2-L-fucosyltransferase 1/2: 103743624, 103743625, Fut1.
GDP-L-fucose + Monofucosyllactoisooctaosylceramide <=> GDP + G00079 (R06090, EC 2.4.1.69). Catalysed by galactoside 2-L-fucosyltransferase 1/2: 103743624, 103743625, Fut1.

## Modules complete in this genome
Glycosphingolipid biosynthesis, lacto-series, LacCer => Lc4Cer (M00070)
Glycosphingolipid biosynthesis, neolacto-series, LacCer => nLc4Cer (M00071)
